Organism: Emiliania huxleyi CCMP1516. Proteins placed by automatic annotation (unreviewed entries).

Sub-pathway: protein N(6)-(lipoyl)lysine from octanoyl-[acyl-carrier-protein]
Step 2 of 2: lipoyl synthase (EC 2.8.1.8). Genes: EMIHUDRAFT_419686 (A0A0D3J472), EMIHUDRAFT_426269 (A0A0D3KZX2)
  [[Fe-S] cluster scaffold protein carrying a second [4Fe-4S](2+) cluster] + N(6)-octanoyl-L-lysyl-[protein] + 2 oxidized [2Fe-2S]-[ferredoxin] + 2 S-adenosyl-L-methionine + 4 H(+) = [[Fe-S] cluster scaffold protein] + N(6)-[(R)-dihydrolipoyl]-L-lysyl-[protein] + 4 Fe(3+) + 2 hydrogen sulfide + 2 5'-deoxyadenosine + 2 L-methionine + 2 reduced [2Fe-2S]-[ferredoxin] [RHEA:16585]

Not placed at a step:
Other members. Genes: EMIHUDRAFT_55751 (A0A0D3I4H2), EMIHUDRAFT_442358 (A0A0D3K4X2), EMIHUDRAFT_442028 (A0A0D3K9A0)

Pathway: protein lipoylation via endogenous pathway (protein modification) in Emiliania huxleyi CCMP1516.
